Pyruvate oxidation in Dorea formicigenerans ATCC 27755

Genome GCF_025150245.1 (Clostridia); 5 of 10 orthologous groups present.

- PorA, Pyruvate:ferredoxin oxidoreductase or related 2-oxoacid:ferredoxin oxidoreductase, alpha subunit (COG0674; EC 1.2.7.1): NQ560_RS04065 (WP_005330570.1, 394 aa), NQ560_RS11015 (WP_005334321.1, 1179 aa)
- PorB, Pyruvate:ferredoxin oxidoreductase or related 2-oxoacid:ferredoxin oxidoreductase, beta subunit (COG1013; EC 1.2.7.1): NQ560_RS04070 (WP_005330572.1, 311 aa), NQ560_RS11015 (WP_005334321.1, 1179 aa)
- PorG, Pyruvate:ferredoxin oxidoreductase or related 2-oxoacid:ferredoxin oxidoreductase, gamma subunit (COG1014; EC 1.2.7.1): NQ560_RS04055 (WP_005330552.1, 190 aa), NQ560_RS09915 (WP_005333879.1, 189 aa), NQ560_RS10200 (WP_005334003.1, 209 aa), NQ560_RS11015 (WP_005334321.1, 1179 aa)
- PorD, Pyruvate:ferredoxin oxidoreductase or related 2-oxoacid:ferredoxin oxidoreductase, delta subunit (COG1144; EC 1.2.7.1): NQ560_RS04060 (WP_005330565.1, 100 aa), NQ560_RS11015 (WP_005334321.1, 1179 aa)
- PflD, Pyruvate-formate lyase (COG1882; EC 2.3.1.54): NQ560_RS00650 (WP_005331901.1, 803 aa), NQ560_RS07840 (WP_040015443.1, 750 aa)
Not found in this genome: AcoB (COG0022), AceF (COG0508), AcoA (COG1071), AceE (COG2609), PDC1 (COG3961)
